Cell cycle organisation > cytokinesis > cell-plate formation > cell plate maturation factor (AIR9)
Setaria italica, MapMan bin assignment (PLAZA 5.0)

Identifier: 13.4.2.5
Parent bin: Cell cycle organisation > cytokinesis > cell-plate formation

Genes assigned to this bin (1):
- Seita.2G031200
